Organism: Centropus bengalensis. Proteins placed by automatic annotation (unreviewed entries).

Sub-pathway: pyridoxine 5'-phosphate from D-erythrose 4-phosphate
Step 3 of 5: phosphoserine transaminase (EC 2.6.1.52). Genes: Psat1 (CENBEN_R08407, A0A852MDE6)
  O-phospho-L-serine + 2-oxoglutarate = 3-phosphooxypyruvate + L-glutamate [RHEA:14329]

Pathway: pyridoxine 5'-phosphate biosynthesis (cofactor biosynthesis) in Centropus bengalensis.
